Organism: Micromonospora yangpuensis. Proteins placed by automatic annotation (unreviewed entries).

Sub-pathway: menaquinol from 1,4-dihydroxy-2-naphthoate
Step 2 of 2: demethylmenaquinone methyltransferase (EC 2.1.1.163). Genes: menG (GA0070617_0500, A0A1C6TZI7)
  a 2-demethylmenaquinol + S-adenosyl-L-methionine = a menaquinol + S-adenosyl-L-homocysteine + H(+) [RHEA:42640]

Not placed at a step:
Member: futalosine hydrolase (EC 3.2.2.26). Genes: mqnB (GA0070617_0632, A0A1C6U145)
  futalosine + H2O = dehypoxanthine futalosine + hypoxanthine [RHEA:25904]
Member: aminodeoxyfutalosine synthase (EC 2.5.1.120). Genes: mqnE (GA0070617_0468, A0A1C6TZM3)
  3-[(1-carboxyvinyl)-oxy]benzoate + S-adenosyl-L-methionine + H2O = 6-amino-6-deoxyfutalosine + hydrogencarbonate + L-methionine + H(+) [RHEA:33075]
Member: cyclic dehypoxanthinyl futalosine synthase (EC 1.21.98.1). Genes: mqnC (GA0070617_0498, A0A1C6TZW6)
  dehypoxanthine futalosine + S-adenosyl-L-methionine = cyclic dehypoxanthinylfutalosinate + 5'-deoxyadenosine + L-methionine + H(+) [RHEA:33083]
Member: 5,8-dihydroxy-2-naphthoate synthase (EC 4.1.99.29). Genes: mqnD (GA0070617_0631, A0A1C6U0N4)
  cyclic dehypoxanthinylfutalosinate = 1,4-dihydroxy-6-naphthoate + dihydroxyacetone [RHEA:33087]
Member: chorismate dehydratase (EC 4.2.1.151). Genes: mqnA (GA0070617_0481, A0A1C6TZ81)
  chorismate = 3-[(1-carboxyvinyl)-oxy]benzoate + H2O [RHEA:40051]

Pathway: menaquinone biosynthesis (quinol/quinone metabolism) in Micromonospora yangpuensis.
